L-histidine biosynthesis in Mycolicibacterium phlei DSM 43239 = CCUG 21000

Class: Amino-acid biosynthesis. Proteins placed by automatic annotation (unreviewed entries).

Sub-pathway: L-histidine from 5-phospho-alpha-D-ribose 1-diphosphate
Step 1 of 9: ATP phosphoribosyltransferase (EC 2.4.2.17). Genes: hisG (MPHL21000_18180, A0A5N5UVN6)
  1-(5-phospho-beta-D-ribosyl)-ATP + diphosphate = 5-phospho-alpha-D-ribose 1-diphosphate + ATP [RHEA:18473]
Step 2 of 9: phosphoribosyl-ATP diphosphatase (EC 3.6.1.31). Genes: hisE (MPHL21000_18185, A0A5N5UVL6)
  1-(5-phospho-beta-D-ribosyl)-ATP + H2O = 1-(5-phospho-beta-D-ribosyl)-5'-AMP + diphosphate + H(+) [RHEA:22828]
Step 3 of 9: phosphoribosyl-AMP cyclohydrolase (EC 3.5.4.19); phosphoribosyl-ATP diphosphatase (EC 3.6.1.31). Genes: hisI (MPHL21000_07200, A0A5N5V6R6)
  1-(5-phospho-beta-D-ribosyl)-5'-AMP + H2O = 1-(5-phospho-beta-D-ribosyl)-5-[(5-phospho-beta-D-ribosylamino)methylideneamino]imidazole-4-carboxamide [RHEA:20049]
  1-(5-phospho-beta-D-ribosyl)-ATP + H2O = 1-(5-phospho-beta-D-ribosyl)-5'-AMP + diphosphate + H(+) [RHEA:22828]
Step 4 of 9: 1-(5-phosphoribosyl)-5-[(5-phosphoribosylamino)methylideneamino]imidazole-4-carboxamide isomerase (EC 5.3.1.16); phosphoribosylanthranilate isomerase (EC 5.3.1.24). Genes: priA (MPHL21000_07185, A0A5N5V6F9)
  1-(5-phospho-beta-D-ribosyl)-5-[(5-phospho-beta-D-ribosylamino)methylideneamino]imidazole-4-carboxamide = 5-[(5-phospho-1-deoxy-D-ribulos-1-ylimino)methylamino]-1-(5-phospho-beta-D-ribosyl)imidazole-4-carboxamide [RHEA:15469]
  N-(5-phospho-beta-D-ribosyl)anthranilate = 1-(2-carboxyphenylamino)-1-deoxy-D-ribulose 5-phosphate [RHEA:21540]
Step 5 of 9: imidazole glycerol-phosphate synthase (EC 4.3.2.10). Genes: hisF (MPHL21000_07195, A0A5N5V6M3)
  5-[(5-phospho-1-deoxy-D-ribulos-1-ylimino)methylamino]-1-(5-phospho-beta-D-ribosyl)imidazole-4-carboxamide + L-glutamine = D-erythro-1-(imidazol-4-yl)glycerol 3-phosphate + 5-amino-1-(5-phospho-beta-D-ribosyl)imidazole-4-carboxamide + L-glutamate + H(+) [RHEA:24793]
Step 5 of 9: imidazole glycerol-phosphate synthase (EC 4.3.2.10); glutaminase (EC 3.5.1.2). Genes: hisH (MPHL21000_07180, A0A5N5V6K8)
  5-[(5-phospho-1-deoxy-D-ribulos-1-ylimino)methylamino]-1-(5-phospho-beta-D-ribosyl)imidazole-4-carboxamide + L-glutamine = D-erythro-1-(imidazol-4-yl)glycerol 3-phosphate + 5-amino-1-(5-phospho-beta-D-ribosyl)imidazole-4-carboxamide + L-glutamate + H(+) [RHEA:24793]
  L-glutamine + H2O = L-glutamate + NH4(+) [RHEA:15889]
Step 6 of 9: imidazoleglycerol-phosphate dehydratase (EC 4.2.1.19). Genes: hisB (MPHL21000_07175, A0A5N5V6P9)
  D-erythro-1-(imidazol-4-yl)glycerol 3-phosphate = 3-(imidazol-4-yl)-2-oxopropyl phosphate + H2O [RHEA:11040]
Step 7 of 9: histidinol-phosphate transaminase (EC 2.6.1.9). Genes: hisC (MPHL21000_07170, A0A5N5VA91)
  L-histidinol phosphate + 2-oxoglutarate = 3-(imidazol-4-yl)-2-oxopropyl phosphate + L-glutamate [RHEA:23744]
Step 8 of 9: histidinol-phosphatase (EC 3.1.3.15). Genes: MPHL21000_11910 (A0A5N5V2S9), MPHL21000_09890 (A0A5N5V3P4)
  L-histidinol phosphate + H2O = L-histidinol + phosphate [RHEA:14465]
Step 9 of 9: histidinol dehydrogenase (EC 1.1.1.23). Genes: hisD (MPHL21000_07165, A0A5N5VAP0)
  L-histidinol + 2 NAD(+) + H2O = L-histidine + 2 NADH + 3 H(+) [RHEA:20641]
